Organism: Duganella aquatilis. Proteins placed by automatic annotation (unreviewed entries).

Sub-pathway: spermidine from putrescine
Step 1 of 1: spermidine synthase (EC 2.5.1.16). Genes: speE (GJ698_13055, A0A844DBB3)
  S-adenosyl 3-(methylsulfanyl)propylamine + putrescine = S-methyl-5'-thioadenosine + spermidine + H(+) [RHEA:12721]

Pathway: spermidine biosynthesis (amine and polyamine biosynthesis) in Duganella aquatilis.
